Organism: Vaccinium macrocarpon
Source: MapMan bin assignment (PLAZA 5.0)

Plastidial protease (3):
vmacro06982, vmacro07662, vmacro07783

Carboxy-terminal processing peptidase (2):
vmacro07869, vmacro00532

Plastidic signal peptidase (2):
vmacro04473, vmacro06224

Stromal processing peptidase (1):
vmacro15971

MapMan bin: Protein modification > targeting peptide maturation > plastid
Identifier: 18.11.3
Parent bin: Protein modification > targeting peptide maturation
Child terms with annotated genes: Protein modification > targeting peptide maturation > plastid > plastidial protease (EGY) (3); Protein modification > targeting peptide maturation > plastid > carboxy-terminal processing peptidase (CtpA) (2); Protein modification > targeting peptide maturation > plastid > plastidic signal peptidase (PLSP/TPP) (2); Protein modification > targeting peptide maturation > plastid > stromal processing peptidase (SPP) (1)
